A KEGG organism pathway
Organism: Solanum lycopersicum (tomato) (Eukaryotes > Plants > Eudicots > Nightshade family)
Derived from the reference map by orthology, which does not show that the pathway is active here.

Reaction sequence 1:
Step 1: beta-D-Glucose 6-phosphate => D-Glucono-1,5-lactone 6-phosphate. beta-D-Glucose 6-phosphate + NADP+ <=> D-Glucono-1,5-lactone 6-phosphate + NADPH + H+ (R02736, EC 1.1.1.363, 1.1.1.49). Catalysed by glucose-6-phosphate 1-dehydrogenase: 101249507, 101253589, 101258470, 101258494. Alternatively: beta-D-Glucose 6-phosphate + NAD+ <=> D-Glucono-1,5-lactone 6-phosphate + NADH + H+ (R10907, EC 1.1.1.363). Catalysed by glucose-6-phosphate 1-dehydrogenase: 101249507, 101253589, 101258470, 101258494.
Step 2: D-Glucono-1,5-lactone 6-phosphate => 6-Phospho-D-gluconate. D-Glucono-1,5-lactone 6-phosphate + H2O <=> 6-Phospho-D-gluconate (R02035, EC 3.1.1.31). Catalysed by 6-phosphogluconolactonase: 101244165, 101259276, 101262229, 101263711, 101264118.
Step 3: 6-Phospho-D-gluconate => D-Ribulose 5-phosphate. 6-Phospho-D-gluconate + NADP+ <=> D-Ribulose 5-phosphate + CO2 + NADPH + H+ (R01528, EC 1.1.1.44). Catalysed by 6-phosphogluconate dehydrogenase: 101247915, 101256373, 101263001. Alternatively: 6-Phospho-D-gluconate + NAD+ <=> D-Ribulose 5-phosphate + CO2 + NADH + H+ (R10221, EC 1.1.1.343). Catalysed by 6-phosphogluconate dehydrogenase: 101247915, 101256373, 101263001.
Step 4: D-Ribulose 5-phosphate <=> D-Xylulose 5-phosphate (R01529, EC 5.1.3.1). Catalysed by ribulose-phosphate 3-epimerase: 101262009, 101264109.
Step 5: From the product of step 3: D-Ribulose 5-phosphate <=> D-Ribose 5-phosphate. D-Ribose 5-phosphate <=> D-Ribulose 5-phosphate (R01056, EC 5.3.1.6). Catalysed by ribose 5-phosphate isomerase A: 101260137, 101264255, 101266787.
Step 6: D-Ribose 5-phosphate + D-Xylulose 5-phosphate <=> Sedoheptulose 7-phosphate + D-Glyceraldehyde 3-phosphate. Sedoheptulose 7-phosphate + D-Glyceraldehyde 3-phosphate <=> D-Ribose 5-phosphate + D-Xylulose 5-phosphate (R01641, EC 2.2.1.1). Catalysed by transketolase: 101245299, 101251315, 101265735.
Step 7: Sedoheptulose 7-phosphate + D-Glyceraldehyde 3-phosphate <=> D-Erythrose 4-phosphate + D-Fructose 6-phosphate (R08575, EC 2.2.1.2). Catalysed by transaldolase: TAL (543623), 543811.
Step 8: D-Erythrose 4-phosphate + D-Xylulose 5-phosphate <=> D-Fructose 6-phosphate + D-Glyceraldehyde 3-phosphate. D-Fructose 6-phosphate + D-Glyceraldehyde 3-phosphate <=> D-Erythrose 4-phosphate + D-Xylulose 5-phosphate (R01067, EC 2.2.1.1). Catalysed by transketolase: 101245299, 101251315, 101265735.
Step 9: D-Fructose 6-phosphate <=> alpha-D-Glucose 6-phosphate. alpha-D-Glucose 6-phosphate <=> D-Fructose 6-phosphate (R13199, EC 5.3.1.9). Catalysed by glucose-6-phosphate isomerase: GPI (101262594), GPI1 (543945).
Step 10: alpha-D-Glucose 6-phosphate <=> beta-D-Glucose 6-phosphate (R02739, EC 5.3.1.9). Catalysed by glucose-6-phosphate isomerase: GPI, GPI1.

Further reactions:
  D-Fructose 6-phosphate => D-Fructose 1,6-bisphosphate. ATP + D-Fructose 6-phosphate <=> ADP + D-Fructose 1,6-bisphosphate (R00756, EC 2.7.1.11). Catalysed by 6-phosphofructokinase 1: 101245480, 101245938, 101253771, 101259840, 101266704, 101268121, 101268243, 101268752.
  D-Fructose 1,6-bisphosphate <=> D-Glyceraldehyde 3-phosphate. D-Fructose 1,6-bisphosphate <=> Glycerone phosphate + D-Glyceraldehyde 3-phosphate (R01068, EC 4.1.2.13). Catalysed by fructose-bisphosphate aldolase, class I: FBA6 (101243907), FBA1 (101246870), FBA2 (101249787), FBA3 (101250853), FBA8 (101262466), 101264821, FBA7 (101266063).
  D-Ribose 5-phosphate <=> 5-Phospho-alpha-D-ribose 1-diphosphate. ATP + D-Ribose 5-phosphate <=> AMP + 5-Phospho-alpha-D-ribose 1-diphosphate (R01049, EC 2.7.6.1). Catalysed by ribose-phosphate pyrophosphokinase: 101244195, 101262942.
  D-Glyceraldehyde 3-phosphate => 3-Phospho-D-glycerate. D-Glyceraldehyde 3-phosphate + NADP+ + H2O <=> 3-Phospho-D-glycerate + NADPH + H+ (R01058, EC 1.2.1.9). Catalysed by glyceraldehyde-3-phosphate dehydrogenase (NADP+): ALDH11A3a (101262732).
  D-Fructose 6-phosphate <=> D-Fructose 1,6-bisphosphate. Diphosphate + D-Fructose 6-phosphate <=> Orthophosphate + D-Fructose 1,6-bisphosphate (R00764, EC 2.7.1.90). Catalysed by diphosphate-dependent phosphofructokinase: 101243849, 101245182, 101245455, 101246811.
  D-Fructose 1,6-bisphosphate => D-Fructose 6-phosphate. D-Fructose 1,6-bisphosphate + H2O <=> D-Fructose 6-phosphate + Orthophosphate (R00762, EC 3.1.3.11). Catalysed by fructose-1,6-bisphosphatase I: 101253137, 101260852, 101262700, 101264273, 101266629.
  alpha-D-Glucose 6-phosphate <=> beta-D-Fructose 6-phosphate (R02740, EC 5.3.1.9). Catalysed by glucose-6-phosphate isomerase: GPI, GPI1.
  D-Gluconic acid => 6-Phospho-D-gluconate. ATP + D-Gluconic acid <=> ADP + 6-Phospho-D-gluconate (R01737, EC 2.7.1.12). Catalysed by gluconokinase: 101247372.
  D-Ribose <=> D-Ribose 5-phosphate. ATP + D-Ribose <=> ADP + D-Ribose 5-phosphate (R01051, EC 2.7.1.15). Catalysed by ribokinase: 101251203.
  alpha-D-Ribose 1-phosphate <=> D-Ribose 5-phosphate (R01057, EC 5.4.2.2). Catalysed by phosphoglucomutase: 101267287, 101267885.
  Deoxyribose <=> 2-Deoxy-D-ribose 5-phosphate. 2-Deoxy-D-ribose 5-phosphate + ADP <=> Deoxyribose + ATP (R02750, EC 2.7.1.15). Catalysed by ribokinase: 101251203.

Compounds on the reference map, across all species:
Pyruvate; D-Glucose; D-Fructose 6-phosphate; D-Ribose 5-phosphate; D-Glyceraldehyde 3-phosphate; 5-Phospho-alpha-D-ribose 1-diphosphate; D-Ribose; 3-Phospho-D-glycerate; D-Glucono-1,5-lactone; D-Ribulose 5-phosphate; 2-Dehydro-3-deoxy-D-gluconate; beta-D-Glucose; D-Xylulose 5-phosphate; D-Gluconic acid; D-Glycerate; D-Erythrose 4-phosphate; 6-Phospho-D-gluconate; D-Fructose 1,6-bisphosphate; D-Glyceraldehyde; alpha-D-Ribose 1-phosphate; 2-Phospho-D-glycerate; alpha-D-Glucose 6-phosphate; 2-Deoxy-D-ribose 1-phosphate; 2-Deoxy-D-ribose 5-phosphate; D-Ribose 1,5-bisphosphate; beta-D-Glucose 6-phosphate; D-Ribulose 1,5-bisphosphate; 6-Phospho-2-dehydro-D-gluconate; D-Glucono-1,5-lactone 6-phosphate; Deoxyribose; Sedoheptulose; 2-Amino-2-deoxy-D-gluconate; 2-Dehydro-3-deoxy-6-phospho-D-gluconate; Sedoheptulose 7-phosphate; D-arabino-Hex-3-ulose 6-phosphate; 2-Keto-D-gluconic acid; D-Glucosaminate-6-phosphate

Name of this pathway: Pentose phosphate pathway - Solanum lycopersicum (tomato)
KEGG pathway sly00030
Class: Metabolism > Carbohydrate metabolism

The pentose phosphate pathway is a process of glucose turnover that produces NADPH as reducing equivalents and pentoses as essential parts of nucleotides. There are two different phases in the pathway. One is irreversible oxidative phase in which glucose-6P is converted to ribulose-5P by oxidative decarboxylation, and NADPH is generated. The other is reversible non-oxidative phase in which phosphorylated sugars are interconverted to generate xylulose-5P, ribulose-5P, and ribose-5P. Phosphoribosyl pyrophosphate (PRPP) formed from ribose-5P is an activated compound used in the biosynthesis of histidine and purine/pyrimidine nucleotides. This pathway map also shows the Entner-Doudoroff pathway where 6-P-gluconate is dehydrated and then cleaved into pyruvate and glyceraldehyde-3P.

Modules complete in this genome:
  Pentose phosphate pathway (Pentose phosphate cycle) (M00004)
  PRPP biosynthesis, ribose-5P => PRPP (M00005)
  Pentose phosphate pathway, oxidative phase, glucose-6P => ribulose-5P (M00006)
  Pentose phosphate pathway, non-oxidative phase, fructose-6P => ribose-5P (M00007)

Related pathways:
  Glycolysis / Gluconeogenesis; Pentose and glucuronate interconversions; Galactose metabolism; Purine metabolism; Pyrimidine metabolism; Histidine metabolism; Glyoxylate and dicarboxylate metabolism; Vitamin B6 metabolism

References:
  Nishizuka Y (ed). [Metabolic Maps] (In Japanese) Tokyo Kagaku Dojin (1980)
  Nishizuka Y et al. [Cellular Functions and Metabolic Maps] (In Japanese) Tokyo Kagaku Dojin (1997)
  Michal G. Biochemical Pathways Wiley (1999)
  Hove-Jensen B et al. Escherichia coli phnN, encoding ribose 1,5-bisphosphokinase activity (phosphoribosyl diphosphate forming): dual role in phosphonate degradation and NAD biosynthesis pathways. J Bacteriol 185:2793-801 (2003) doi:10.1128/JB.185.9.2793-2801.2003
  Orita I et al. The ribulose monophosphate pathway substitutes for the missing pentose phosphate pathway in the archaeon Thermococcus kodakaraensis. J Bacteriol 188:4698-704 (2006) doi:10.1128/JB.00492-06
  Kato N et al. The physiological role of the ribulose monophosphate pathway in bacteria and archaea. Biosci Biotechnol Biochem 70:10-21 (2006) doi:10.1271/bbb.70.10
  Kouril T et al. Unraveling the function of the two Entner-Doudoroff branches in the thermoacidophilic Crenarchaeon Sulfolobus solfataricus P2. FEBS J 280:1126-38 (2013) doi:10.1111/febs.12106
  Reher M and Schonheit P. Glyceraldehyde dehydrogenases from the thermoacidophilic euryarchaeota Picrophilus torridus and Thermoplasma acidophilum, key enzymes of the non-phosphorylative Entner-Doudoroff pathway, constitute a novel enzyme family within the aldehyde dehydrogenase superfamily. FEBS Lett 580:1198-204 (2006) doi:10.1016/j.febslet.2006.01.029
  Reher M et al. The nonphosphorylative Entner-Doudoroff pathway in the thermoacidophilic euryarchaeon Picrophilus torridus involves a novel 2-keto-3-deoxygluconate- specific aldolase. J Bacteriol 192:964-74 (2010) doi:10.1128/JB.01281-09
